Tetrahydrofolate interconversion in Salegentibacter salegens

Class: One-carbon metabolism. Proteins placed by automatic annotation (unreviewed entries).

Member: glycine hydroxymethyltransferase (EC 2.1.2.1). Genes: glyA (SAMN05878281_1275, A0A1M7K6R8)
  (6R)-5,10-methylene-5,6,7,8-tetrahydrofolate + glycine + H2O = (6S)-5,6,7,8-tetrahydrofolate + L-serine [RHEA:15481]
Member: methylenetetrahydrofolate reductase (NADH) (EC 1.5.1.54); methylenetetrahydrofolate reductase [NAD(P)H] (EC 1.5.1.20). Genes: SAMN05878281_0521 (A0A1M7IFS5)
  (6S)-5-methyl-5,6,7,8-tetrahydrofolate + NAD(+) = (6R)-5,10-methylene-5,6,7,8-tetrahydrofolate + NADH + H(+) [RHEA:19821]
Member: formate--tetrahydrofolate ligase (EC 6.3.4.3). Genes: fhs (SAMN05878281_1201, A0A1M7K179)
  (6S)-5,6,7,8-tetrahydrofolate + formate + ATP = (6R)-10-formyltetrahydrofolate + ADP + phosphate [RHEA:20221]
Member: methylenetetrahydrofolate dehydrogenase (NADP(+)) (EC 1.5.1.5); methenyltetrahydrofolate cyclohydrolase (EC 3.5.4.9). Genes: folD (SAMN05878281_0349, A0A1M7I098)
  (6R)-5,10-methylene-5,6,7,8-tetrahydrofolate + NADP(+) = (6R)-5,10-methenyltetrahydrofolate + NADPH [RHEA:22812]
  (6R)-5,10-methenyltetrahydrofolate + H2O = (6R)-10-formyltetrahydrofolate + H(+) [RHEA:23700]
